Resolution of Sister Chromatid Cohesion

Organism: Saccharomyces cerevisiae
Source: Reactome R-SCE-2500257; GO: mitotic sister chromatid segregation (GO:0000070)

Inferred computationally, by protein orthology, from the curated human pathway; names of forms and residue numbers follow that pathway's proteins.

PMID: 21878504, 17112726, 15737063, 21111234, 11509732, 16541025, 9649503, 15723797, 14730319, 17113138, 19696148, 21987589, 15339662

Part of: Mitotic Prometaphase

Steps (the source gives no order):

Reaction 1: Phosphorylation of cohesin by PLK1 at chromosomal arms
Inputs: Sister Chromosomal Arms:Ac-Cohesin:PDS5:p-CDCA5:WAPAL [chromosome] + 2 ATP [cytosol]
Outputs: 2 ADP [cytosol] + Sister Chromosomal Arms:p-STAG2,RAD21-Ac-Cohesin:PDS5:p-CDCA5:WAPAL [chromosome]
Catalyst: p-T210-PLK1 (CDC5) [cytosol], protein serine/threonine kinase activity (EC 2.7.11.-)
Where:
  Sister Chromosomal Arms:Ac-Cohesin:PDS5:p-CDCA5:WAPAL = complex of 2 Sister Chromatid, Ac-Cohesin:PDS5:p-CDCA5:WAPAL
  Ac-Cohesin:PDS5:p-CDCA5:WAPAL = complex of Ghost homologue of WAPAL, Ac-Cohesin Complex, Ghost homologue of p-S21,S75,T159-CDCA5, PDS5
  Ac-Cohesin Complex = complex of IRR1(1-1258), IRR1(1-1231), MCD1, SMC1A, 2xAcK-SMC3
  2xAcK-SMC3: with N6-acetyl-L-lysine at 105, N6-acetyl-L-lysine at 106
  Sister Chromosomal Arms:p-STAG2,RAD21-Ac-Cohesin:PDS5:p-CDCA5:WAPAL = complex of 2 Sister Chromatid, p-STAG2,RAD21-Ac-Cohesin:PDS5:p-CDCA5:WAPAL
  p-STAG2,RAD21-Ac-Cohesin:PDS5:p-CDCA5:WAPAL = complex of p-STAG2,RAD21-Ac-Cohesin, Ghost homologue of WAPAL, Ghost homologue of p-S21,S75,T159-CDCA5, PDS5
  p-STAG2,RAD21-Ac-Cohesin = complex of IRR1(1-1258), phospho-IRR1, phospho-MCD1, SMC1A, 2xAcK-SMC3
  phospho-IRR1: with phosphorylated residue
  phospho-MCD1: with O-phospho-L-serine at 454
  p-T210-PLK1 (CDC5): with O-phospho-L-threonine at 210
PMID: 15241476, 15737063, 11931760, 11509732, 21987589

Reaction 2: Deacetylation of cohesin
Inputs: 2 CoA-SH + p-Ac-Cohesin:PDS5:WAPAL
Outputs: 2 Ac-CoA + p-Cohesin:PDS5:WAPAL
Compartment: cytosol
Catalyst: HDAC8, histone deacetylase activity (EC 3.5.1.98)
Where:
  CoA-SH = coenzyme A(4-)
  p-Ac-Cohesin:PDS5:WAPAL = complex of Ghost homologue of WAPAL, PDS5, p-Ac-Cohesin
  p-Ac-Cohesin = complex of phospho-MCD1, SMC1A, IRR1(1-1258), phospho-IRR1, 2xAcK-SMC3
  Ac-CoA = acetyl-CoA(4-)
  p-Cohesin:PDS5:WAPAL = complex of Ghost homologue of WAPAL, p-Cohesin, PDS5
  p-Cohesin = complex of phospho-MCD1, SMC1A, IRR1(1-1258), phospho-IRR1, SMC3
  HDAC8 = any of HOS1
PMID: 22885700

Reaction 3: PPP1CC dephosphorylates PLK1
Inputs: p-T210-PLK1 (CDC5) + H2O
Outputs: Pi + PLK1 (CDC5)
Compartment: cytosol
Catalyst: PPP1CC (GLC7), protein serine/threonine phosphatase activity (EC 3.1.3.16)
PMID: 34260926

Members (8): CDC5, GLC7, HOS1, IRR1, MCD1, PDS5, SMC1, SMC3